Predicted complex MELTF-PRF1-SLC25A16
Organism: Homo sapiens
Complex Portal accession: CPX-20274

Components:
1. MELTF (Melanotransferrin, UniProt P08582)
2. PRF1 (Perforin-1, UniProt P14222)
3. SLC25A16 (Mitochondrial coenzyme A transporter SLC25A16, UniProt P16260)

hu.MAP: huMAP3_09444.1
Evidence: machine learning method evidence used in automatic assertion (ECO:0008004)